# Photosynthesis > photophosphorylation > photosystem II > PS-II complex > component PsbY

Organism: Tripterygium wilfordii
Source: MapMan bin assignment (PLAZA 5.0)

Genes assigned to this bin (3):
- TWI18G0700
- TWI75G1071
- TWI36G1485

Identifier: 1.1.1.2.13
Parent bin: Photosynthesis > photophosphorylation > photosystem II > PS-II complex
